# Integrated stress response (ISR) signaling pathway - Acetoanaerobium noterae
KEGG pathway anot04156
Organism: Acetoanaerobium noterae (Prokaryotes > Bacteria > Clostridia > Acetoanaerobium)
The steps and any description are KEGG's general ones. This genome's genes are matched to them by orthology.
Only part of this genome's gene assignments is listed here.
Class: Cellular Processes > Cell growth and death

Genes
* groL (ANDSL2_02730): chaperonin GroEL [K04077; EC 5.6.1.7]
